A KEGG organism pathway
Organism: Candidatus Thiodictyon syntrophicum (Prokaryotes > Bacteria > other Gammaproteobacteria > Thiodictyon)
Derived from the reference map by orthology, which does not show that the pathway is active here.
Only part of this genome's gene assignments is listed here.

## Reactions
3-Oxohexanoyl-CoA <=> Butanoyl-CoA + Acetyl-CoA. Acetyl-CoA + Butanoyl-CoA <=> CoA + 3-Oxohexanoyl-CoA (R01177, EC 2.3.1.9). Catalysed by acetyl-CoA C-acetyltransferase: THSYN_06770.
Acetoacetyl-CoA <=> Acetyl-CoA. 2 Acetyl-CoA <=> CoA + Acetoacetyl-CoA (R00238, EC 2.3.1.9). Catalysed by acetyl-CoA C-acetyltransferase: THSYN_06770.
Hexadecanoic acid <=> Palmitoyl-CoA. ATP + Hexadecanoic acid + CoA <=> AMP + Palmitoyl-CoA + Diphosphate (R01280, EC 6.2.1.3). Catalysed by long-chain-fatty-acid---CoA ligase: THSYN_01850, THSYN_21765.
Acyl-carrier protein + Long-chain fatty acid <=> Long-chain acyl-[acyl-carrier protein]. ATP + Long-chain fatty acid + Acyl-carrier protein <=> AMP + Diphosphate + Long-chain acyl-[acyl-carrier protein] (R01406, EC 6.2.1.20). Catalysed by acyl-[acyl-carrier-protein]-phospholipid O-acyltransferase / long-chain-fatty-acid--[acyl-carrier-protein] ligase: THSYN_26545.
Oxidized rubredoxin => Reduced rubredoxin. 2 Reduced rubredoxin + NAD+ + H+ <=> 2 Oxidized rubredoxin + NADH (R02000, EC 1.18.1.3). Catalysed by 3-phenylpropionate/trans-cinnamate dioxygenase ferredoxin reductase component: THSYN_13370.

Name of this pathway: Fatty acid degradation - Candidatus Thiodictyon syntrophicum
KEGG pathway tsy00071
Class: Metabolism > Lipid metabolism

## Modules complete in this genome
beta-Oxidation, acyl-CoA synthesis (M00086)
